Arginine and proline metabolism - Martelella sp. AD-3
KEGG pathway maad00330
Organism: Martelella sp. AD-3 (Prokaryotes > Bacteria > Alphaproteobacteria > Martelella)
The steps and any description are KEGG's general ones. This genome's genes are matched to them by orthology.
Class: Metabolism > Amino acid metabolism

Proline biosynthesis, glutamate => proline (module M00015, complete in this genome):
1. L-Glutamate => L-Glutamyl 5-phosphate. ATP + L-Glutamate <=> ADP + L-Glutamyl 5-phosphate (R00239, EC 2.7.2.11). Catalysed by glutamate 5-kinase: AZF01_15825.
2. L-Glutamyl 5-phosphate => L-Glutamate 5-semialdehyde. L-Glutamate 5-semialdehyde + Orthophosphate + NADP+ <=> L-Glutamyl 5-phosphate + NADPH + H+ (R03313, EC 1.2.1.41). Catalysed by glutamate-5-semialdehyde dehydrogenase: proA (AZF01_15830).
3. L-Glutamate 5-semialdehyde <=> (S)-1-Pyrroline-5-carboxylate. L-Glutamate 5-semialdehyde <=> (S)-1-Pyrroline-5-carboxylate + H2O (R03314). Non-enzymatic.
4. (S)-1-Pyrroline-5-carboxylate <=> L-Proline. L-Proline + NADP+ <=> (S)-1-Pyrroline-5-carboxylate + NADPH + H+ (R01251, EC 1.5.1.2). Catalysed by pyrroline-5-carboxylate reductase: AZF01_20290, AZF01_14860.

Polyamine biosynthesis, arginine => ornithine => putrescine (module M00134, complete in this genome):
1. L-Arginine => L-Ornithine. L-Arginine + H2O <=> L-Ornithine + Urea (R00551, EC 3.5.3.1). Catalysed by arginase: AZF01_16885.
2. L-Ornithine => Putrescine. L-Ornithine <=> Putrescine + CO2 (R00670, EC 4.1.1.17). Catalysed by ornithine decarboxylase: AZF01_15260.

Proline degradation, proline => glutamate (module M00970, complete in this genome):
1. L-Proline => (S)-1-Pyrroline-5-carboxylate. L-Proline + Quinone <=> (S)-1-Pyrroline-5-carboxylate + Hydroquinone (R01253, EC 1.5.5.2). Catalysed by RHH-type transcriptional regulator, proline utilization regulon repressor / proline dehydrogenase / delta 1-pyrroline-5-carboxylate dehydrogenase: AZF01_04505.
2. (S)-1-Pyrroline-5-carboxylate <=> L-Glutamate 5-semialdehyde. L-Glutamate 5-semialdehyde <=> (S)-1-Pyrroline-5-carboxylate + H2O (R03314). Non-enzymatic.
3. L-Glutamate 5-semialdehyde => L-Glutamate. L-Glutamate 5-semialdehyde + NADP+ + H2O <=> L-Glutamate + NADPH + H+ (R13148, EC 1.2.1.88). Catalysed by RHH-type transcriptional regulator, proline utilization regulon repressor / proline dehydrogenase / delta 1-pyrroline-5-carboxylate dehydrogenase: AZF01_04505.

Further reactions:
* N4-Acetylaminobutanal => 4-Acetamidobutanoate. N4-Acetylaminobutanal + NAD+ + H2O <=> 4-Acetamidobutanoate + NADH + H+ (R05050, EC 1.2.1.3). Catalysed by aldehyde dehydrogenase (NAD+): AZF01_03355, AZF01_14455, AZF01_07225.
* gamma-L-Glutamylputrescine => gamma-Glutamyl-gamma-aminobutyraldehyde. gamma-L-Glutamylputrescine + H2O + Oxygen <=> gamma-Glutamyl-gamma-aminobutyraldehyde + Ammonia + Hydrogen peroxide (R07415, EC 1.4.3.-). Catalysed by gamma-glutamylputrescine oxidase: AZF01_15055.
* (S)-1-Pyrroline-5-carboxylate <=> L-Proline. L-Proline + NAD+ <=> (S)-1-Pyrroline-5-carboxylate + NADH + H+ (R01248, EC 1.5.1.2). Catalysed by pyrroline-5-carboxylate reductase: AZF01_20290, AZF01_14860.
* 4-Guanidinobutanamide => 4-Guanidinobutanoate. 4-Guanidinobutanamide + H2O <=> 4-Guanidinobutanoate + Ammonia (R03180, EC 3.5.1.4). Catalysed by amidase: AZF01_03285, AZF01_04440, AZF01_21490.
* L-Arginine => 5-Guanidino-2-oxopentanoate. L-Arginine + Pyruvate <=> 5-Guanidino-2-oxopentanoate + L-Alanine (R08197, EC 2.6.1.84). Catalysed by arginine:pyruvate transaminase: AZF01_01000.
* 4-Aminobutyraldehyde => 4-Aminobutanoate. 4-Aminobutyraldehyde + NADP+ + H2O <=> 4-Aminobutanoate + NADPH + H+ (R01986, EC 1.2.1.3). Catalysed by aldehyde dehydrogenase (NAD+): AZF01_03355, AZF01_14455, AZF01_07225.
* 4-Aminobutyraldehyde => 4-Aminobutanoate. 4-Aminobutyraldehyde + NAD+ + H2O <=> 4-Aminobutanoate + NADH + H+ (R02549, EC 1.2.1.19, 1.2.1.3). Catalysed by aldehyde dehydrogenase (NAD+): AZF01_03355, AZF01_14455, AZF01_07225; aminobutyraldehyde dehydrogenase: AZF01_16465.
* Carboxyspermidine => Spermidine. Carboxyspermidine <=> Spermidine + CO2 (R09081, EC 4.1.1.96). Catalysed by carboxynorspermidine decarboxylase: AZF01_20160.
* Creatinine <=> Creatine. Creatinine + H2O <=> Creatine (R01884, EC 3.5.2.10). Catalysed by creatinine amidohydrolase: AZF01_02015, AZF01_16215, AZF01_04395, AZF01_04500, AZF01_19090.
* Creatinine => N-Methylhydantoin. Creatinine + H2O <=> N-Methylhydantoin + Ammonia (R02922, EC 3.5.4.21). Catalysed by cytosine/creatinine deaminase: AZF01_03305, AZF01_16240, AZF01_04385.
* N-Methylhydantoin <=> N-Carbamoylsarcosine. ATP + N-Methylhydantoin + 2 H2O <=> ADP + Orthophosphate + N-Carbamoylsarcosine (R03187, EC 3.5.2.14). Catalysed by N-methylhydantoinase A: AZF01_19480, AZF01_21995, AZF01_16420; N-methylhydantoinase B: AZF01_19485, AZF01_22000, AZF01_16415.
* L-Glutamate 5-semialdehyde => L-Glutamate. L-Glutamate 5-semialdehyde + NAD+ + H2O <=> L-Glutamate + NADH + H+ (R00245, EC 1.2.1.88). Catalysed by RHH-type transcriptional regulator, proline utilization regulon repressor / proline dehydrogenase / delta 1-pyrroline-5-carboxylate dehydrogenase: AZF01_04505.
* (S)-1-Pyrroline-5-carboxylate => L-Glutamate. (S)-1-Pyrroline-5-carboxylate + NAD+ + 2 H2O <=> L-Glutamate + NADH + H+ (R00707, EC 1.2.1.88). Catalysed by RHH-type transcriptional regulator, proline utilization regulon repressor / proline dehydrogenase / delta 1-pyrroline-5-carboxylate dehydrogenase: AZF01_04505.
* L-1-Pyrroline-3-hydroxy-5-carboxylate => Hydroxyproline. Hydroxyproline + NAD+ <=> L-1-Pyrroline-3-hydroxy-5-carboxylate + NADH + H+ (R03291, EC 1.5.1.2). Catalysed by pyrroline-5-carboxylate reductase: AZF01_20290, AZF01_14860.
* L-1-Pyrroline-3-hydroxy-5-carboxylate => Hydroxyproline. Hydroxyproline + NADP+ <=> L-1-Pyrroline-3-hydroxy-5-carboxylate + NADPH + H+ (R03293, EC 1.5.1.2). Catalysed by pyrroline-5-carboxylate reductase: AZF01_20290, AZF01_14860.
* L-4-Hydroxyglutamate semialdehyde => L-erythro-4-Hydroxyglutamate. L-erythro-4-Hydroxyglutamate + NADH + H+ <=> L-4-Hydroxyglutamate semialdehyde + NAD+ + H2O (R05051, EC 1.2.1.88). Catalysed by RHH-type transcriptional regulator, proline utilization regulon repressor / proline dehydrogenase / delta 1-pyrroline-5-carboxylate dehydrogenase: AZF01_04505.
* L-erythro-4-Hydroxyglutamate => (4R)-4-Hydroxy-2-oxoglutarate. L-erythro-4-Hydroxyglutamate + 2-Oxoglutarate <=> (4R)-4-Hydroxy-2-oxoglutarate + L-Glutamate (R05052, EC 2.6.1.1). Catalysed by aspartate aminotransferase: AZF01_04655.
* L-erythro-4-Hydroxyglutamate => (4R)-4-Hydroxy-2-oxoglutarate. D-Aspartate + (4R)-4-Hydroxy-2-oxoglutarate <=> Oxaloacetate + L-erythro-4-Hydroxyglutamate (R05053, EC 2.6.1.21). Catalysed by D-alanine transaminase: AZF01_20945.
* L-1-Pyrroline-3-hydroxy-5-carboxylate => L-erythro-4-Hydroxyglutamate. L-1-Pyrroline-3-hydroxy-5-carboxylate + NAD+ + 2 H2O <=> L-erythro-4-Hydroxyglutamate + NADH + H+ (R04444, EC 1.2.1.88). Catalysed by RHH-type transcriptional regulator, proline utilization regulon repressor / proline dehydrogenase / delta 1-pyrroline-5-carboxylate dehydrogenase: AZF01_04505.
* L-1-Pyrroline-3-hydroxy-5-carboxylate => L-erythro-4-Hydroxyglutamate. L-1-Pyrroline-3-hydroxy-5-carboxylate + NADP+ + 2 H2O <=> L-erythro-4-Hydroxyglutamate + NADPH + H+ (R04445, EC 1.2.1.88). Catalysed by RHH-type transcriptional regulator, proline utilization regulon repressor / proline dehydrogenase / delta 1-pyrroline-5-carboxylate dehydrogenase: AZF01_04505.
* Carboxynorspermidine => Norspermidine. Carboxynorspermidine <=> Norspermidine + CO2 (R09082, EC 4.1.1.96). Catalysed by carboxynorspermidine decarboxylase: AZF01_20160.

Modules complete in this genome:
* Polyamine biosynthesis, arginine => ornithine => putrescine (M00134)
* Proline biosynthesis, glutamate => proline (M00015)
* Proline degradation, proline => glutamate (M00970)
